# Carbohydrate metabolism > nucleotide sugar biosynthesis > UDP-D-xylose biosynthesis

Organism: Chenopodium quinoa
Source: MapMan bin assignment (PLAZA 5.0)

Carbohydrate metabolism > nucleotide sugar biosynthesis > UDP-D-xylose biosynthesis > UDP-D-glucuronic acid decarboxylase (6):
- AUR62040989
- AUR62042970
- LOC110684093 (UDP-glucuronic acid decarboxylase 5)
- LOC110688456 (UDP-glucuronic acid decarboxylase 5)
- LOC110727861 (UDP-glucuronic acid decarboxylase 2-like)
- LOC110739253 (UDP-glucuronic acid decarboxylase 2-like)

Carbohydrate metabolism > nucleotide sugar biosynthesis > UDP-D-xylose biosynthesis > UDP-D-apiose / UPD-D-xylose synthetase (2):
LOC110699635 LOC110731808

Identifier: 3.13.5
Parent bin: Carbohydrate metabolism > nucleotide sugar biosynthesis
Child terms with annotated genes: Carbohydrate metabolism > nucleotide sugar biosynthesis > UDP-D-xylose biosynthesis > UDP-D-glucuronic acid decarboxylase (6); Carbohydrate metabolism > nucleotide sugar biosynthesis > UDP-D-xylose biosynthesis > UDP-D-apiose / UPD-D-xylose synthetase (2)
